Organism: Arabidopsis halleri
Source: AhalleriCyc enzyme list, placed on PMN pathways by enzyme name (computationally predicted pathway/genome database)

Steps:
1. 2 geranylgeranyl diphosphate => prephytoene diphosphate + diphosphate (EC 2.5.1.32)
   no enzyme is linked to this step in the database
2. prephytoene diphosphate => 15-cis-phytoene + diphosphate (EC 2.5.1.32)
   no enzyme is linked to this step in the database
3. 15-cis-phytoene + a plastoquinone => 15,9'-di-cis-phytofluene + a plastoquinol
   enzyme: 15-cis phytoene desaturase, encoded by Ah7G30880, Ah3G10390
4. 15,9'-di-cis-phytofluene + a plastoquinone => 9,15,9'-tri-cis-ζ-carotene + a plastoquinol
   enzyme: 15-cis phytoene desaturase, encoded by Ah7G30880, Ah3G10390
5. 9,15,9'-tri-cis-ζ-carotene <=> 9,9'-di-cis-ζ-carotene (EC 5.2.1.12; spontaneous)
   enzyme: zeta-carotene isomerase, encoded by Ah1G11860
6. 9,9'-di-cis-ζ-carotene + an electron-transfer quinone => 7,9,9'-cis-neurosporene + an electron-transfer quinol
   enzyme: zeta-carotene desaturase, encoded by Ah3G03300
7. 7,9,9'-cis-neurosporene + an electron-transfer quinone => prolycopene + an electron-transfer quinol
   no enzyme is linked to this step in the database
8. prolycopene => all-trans-lycopene (EC 5.2.1.13)
   enzyme: prolycopene isomerase, encoded by Ah1G06880, Ah2G09120

Genes (6): Ah7G30880, Ah3G10390, Ah1G11860, Ah3G03300, Ah1G06880, Ah2G09120

This is the pathway trans-lycopene biosynthesis II (oxygenic phototrophs and green sulfur bacteria)

Identifier: PWY-6475
Pathway class: Lycopene Biosynthesis
Part of: superpathway of carotenoid biosynthesis in plants
Linked pathways: geranylgeranyl diphosphate -> geranylgeranyl diphosphate biosynthesis
Evidence in the reference record: computational

Summary (from the reference record of this pathway):
General Background all-trans-lycopene is a bright red carotenoid pigment and phytochemical found in many photosynthetic organisms. Its name is derived from the name of the tomato plant, Solanum lycopersicum, in which it is found in large amounts. all-trans-lycopene is an important intermediate in the biosynthesis of many carotenoids, which are responsible for pigmentation, photosynthesis, and photo-protection in plants, algae, and other photosynthetic organisms. About This Pathway The first committed step of carotenoid biosynthesis is that of the formation of 15-cis-phytoene from all-trans-geranyl-geranyl diphosphate. This conversion is in fact a two-step reaction catalyzed by the enzyme phytoene synthase. Bacteria and plants differ in their conversion of 15-cis-phytoene to all-trans-lycopene. This pathway describes the pathway found in plant and cyanobacteria, while the bacterial pathway is described in trans-lycopene biosynthesis I (bacteria). The first committed step of carotenoid biosynthesis is that of the formation of 15-cis-phytoene from all-trans-geranyl-geranyl diphosphate. This conversion is in fact a two-step reaction catalyzed by the enzyme phytoene synthase. In plants 15-cis-phytoene then undergoes a series of four desaturation reactions leading to the formation of all-trans-lycopene via 9,15,9'-tri-cis-ζ-carotene, 9,9'-di-cis-ζ-carotene and prolycopene. To catalyze this transofrmation, plants and cyanobacteria require two phylogenetically related desaturases and two isomerases, encoded by PDS, Z-ISO, ZDS and CRTISO. The first desaturase, phytoene desaturase (PDS), removes two hydrogens and introduces trans double bonds at 11 and 11', along with a cis bond at the 9 and 9' double bond positions, producing 9,15,9'-tri-cis-ζ-carotene which is isomerized at the 15-cis double bond to 9,9'-di-cis-ζ-carotene by ζ-carotene isomerase (Z-ISO). The downstream steps in the pathway are still under investigation. In one proposed route for all-trans-lycopene formation, the second desaturase, ζ-carotene desaturase (ZDS), removes two hydrogens and introduces cis double bonds at the 7 and 7' positions, leading to formation of conjugated cis double bonds at 7,9 and 7', 9'. Finally, the second isomerase, carotene isomerase (CRTISO), isomerizes the cis double bonds at 7,9 and 7', 9', producing all-trans-lycopene [PMID 18948076, 20335404]. The accumulation of prolycopene in tangerine tomato mutants [PMID 15557094], as well as the biochemical activities tested for CRTISO and ZDS support the existence of this branch of the pathway [PMID 18948076, 15557094]. However, in vitro enzymatic assays reveal that carotene isomerase (CRTISO) can also act directly on 7,9,9'-cis-neurosporene indicating that an isomerization of this intermediate might precede the second desaturation. If this is the case, then the following reaction from 9'-cis-neurosporene to 7',9'-cis-lycopene would be expected to be catalyzed by a ZDS enzyme. The final proposed step in this pathway has not been experimentally verified but researchers hypothesize that CRTISO would catalyze this alternate reaction that leads to the production of all-trans-lycopene [PMID 15557094]. Additional assays revealed that plants use oxidized plastoquinones as electron acceptors in the desaturation sequence. Further research will be required to determine whether different plant species use one or more of these alternative routes for producing all-trans-lycopene in vivo.
